Organism: Tritonibacter horizontis. Proteins placed by automatic annotation (unreviewed entries).

Sub-pathway: betaine aldehyde from choline (cytochrome c reductase route)
Step 1 of 1: choline dehydrogenase (EC 1.1.99.1). Genes: betA (TRIHO_19490, A0A132BXP6)
  choline + A = betaine aldehyde + AH2 [RHEA:17433]

Not placed at a step:
Other members. Genes: betI_4 (TRIHO_35930, A0A132BUK9), betI_2 (TRIHO_23490, A0A132BY92)

Pathway: betaine biosynthesis via choline pathway (amine and polyamine biosynthesis) in Tritonibacter horizontis.
